Hexose metabolism in Enterococcus termitis

Class: Carbohydrate metabolism. Proteins placed by automatic annotation (unreviewed entries).

Member: aldose 1-epimerase (EC 5.1.3.3). Genes: BCR25_14240 (A0A1E5H508), BCR25_02250 (A0A1E5H6S8)
  alpha-D-glucose = beta-D-glucose [RHEA:10264]
